Tyrosine metabolism - Clostridium scindens
KEGG pathway csci00350
Organism: Clostridium scindens (Prokaryotes > Bacteria > Clostridia > Lachnoclostridium)
Derived from the reference map by orthology, which does not show that the pathway is active here.
Class: Metabolism > Amino acid metabolism

Reactions
* L-Tyrosine <=> 3-(4-Hydroxyphenyl)pyruvate. L-Tyrosine + 2-Oxoglutarate <=> 3-(4-Hydroxyphenyl)pyruvate + L-Glutamate (R00734, EC 2.6.1.1, 2.6.1.9). Catalysed by aspartate aminotransferase: HDCHBGLK_03170; histidinol-phosphate aminotransferase: hisC (HDCHBGLK_02334); aspartate aminotransferase: aspC (HDCHBGLK_02333).
* 3,4-Dihydroxyphenylethyleneglycol <=> 3,4-Dihydroxymandelaldehyde. 3,4-Dihydroxyphenylethyleneglycol + NAD+ <=> 3,4-Dihydroxymandelaldehyde + NADH + H+ (R04880, EC 1.1.1.1). Catalysed by acetaldehyde dehydrogenase / alcohol dehydrogenase: adhE (HDCHBGLK_00499).

Compounds on the reference map, across all species
Pyruvate; Succinate; L-Tyrosine; Fumarate; Phenol; Acetoacetate; Succinate semialdehyde; 3,4-Dihydroxy-L-phenylalanine; Tyramine; Hydroquinone; Homogentisate; L-Noradrenaline; 2,5-Dihydroxybenzoate; 4-Hydroxyphenylacetate; L-Adrenaline; 4-Coumarate; Dopaquinone; 4-Maleylacetoacetate; 3,5-Diiodo-L-tyrosine; 4-Fumarylacetoacetate; 3,4-Dihydroxyphenylacetate; 3-(4-Hydroxyphenyl)pyruvate; Maleic acid; L-Dopachrome; Thyroxine; Rosmarinate; Maleylpyruvate; N-Methyltyramine; Triiodothyronine; 3-Fumarylpyruvate; 3-Iodo-L-tyrosine; 2-Oxohept-3-enedioate; 4-Chlorophenylacetate; Dopamine; 4-Hydroxyphenylacetaldehyde; (R)-3-(4-Hydroxyphenyl)lactate; 3,4-Dihydroxyphenylacetaldehyde; 3-(3,4-Dihydroxyphenyl)pyruvate; 5-Carboxy-2-oxohept-3-enedioate; 5,6-Dihydroxyindole-2-carboxylate; 5-Carboxymethyl-2-hydroxymuconate; 3-Amino-3-(4-hydroxyphenyl)propanoate; 2-Hydroxy-5-carboxymethylmuconate semialdehyde; 4-(L-Alanin-3-yl)-2-hydroxy-cis,cis-muconate 6-semialdehyde; 5-(L-Alanin-3-yl)-2-hydroxy-cis,cis-muconate 6-semialdehyde; 4-Hydroxyphenylacetyl-CoA; 2-Hydroxy-3-(4-hydroxyphenyl)propenoate; 3,4-Dihydroxyphenylethyleneglycol; 3,4-Dihydroxymandelaldehyde; 5,6-Dihydroxyindole; Indole-5,6-quinone; 3,4-Dihydroxymandelate; 3-Methoxy-4-hydroxyphenylacetaldehyde; Homovanillate; 3-Methoxy-4-hydroxyphenylglycolaldehyde; 3-Methoxy-4-hydroxymandelate; Gentisate aldehyde; 3-Methoxytyramine; L-Metanephrine; L-Normetanephrine; 3-Hydroxyphenylacetate; 3-Methoxy-4-hydroxyphenylethyleneglycol; 4-Hydroxyphenylacetylglutamic acid; p-Hydroxyphenylacetylglycine; 2-Hydroxyhepta-2,4-dienedioate; 2-Carboxy-2,3-dihydro-5,6-dihydroxyindole; 4-Hydroxyphenylethanol; Salidroside; Stizolobate; Stizolobinate; Hordenine; 2,4-Dihydroxyhept-2-enedioate; 3,4-Dihydroxyphenylpropanoate; Cysteinyldopa; Phaeomelanin; Eumelanin; 5,6-Indolequinone-2-carboxylic acid; (R)-3-(3,4-Dihydroxyphenyl)lactate; Atromentin

Related pathways
* Citrate cycle (TCA cycle); Phenylalanine metabolism; Phenylalanine, tyrosine and tryptophan biosynthesis; Pyruvate metabolism; Butanoate metabolism
